Lipoprotein biosynthesis (signal peptide cleavage) in Dictyobacter arantiisoli

Class: Protein modification. Proteins placed by automatic annotation (unreviewed entries).

Other members. Genes: lspA (KDI_43730, A0A5A5TII4)
